DTDP-L-rhamnose biosynthesis in Mixta intestinalis

Class: Carbohydrate biosynthesis. Proteins placed by automatic annotation (unreviewed entries).

Member: dTDP-4-dehydrorhamnose 3,5-epimerase (EC 5.1.3.13). Genes: rmlC (C7M51_01740, A0A6P1PYL0)
  dTDP-4-dehydro-6-deoxy-alpha-D-glucose = dTDP-4-dehydro-beta-L-rhamnose [RHEA:16969]
Member: dTDP-4-dehydrorhamnose reductase (EC 1.1.1.133). Genes: rmlD (C7M51_01741, A0A6P1PZM0)
  dTDP-beta-L-rhamnose + NADP(+) = dTDP-4-dehydro-beta-L-rhamnose + NADPH + H(+) [RHEA:21796]
